Organism: Wallemia mellicola CBS 633.66. Proteins placed by automatic annotation (unreviewed entries).

Sub-pathway: CTP from UDP
Step 2 of 2: CTP synthase (glutamine hydrolyzing) (EC 6.3.4.2). Genes: WALSEDRAFT_64484 (I4YC44)
  UTP + L-glutamine + ATP + H2O = CTP + L-glutamate + ADP + phosphate + 2 H(+) [RHEA:26426]

Pathway: CTP biosynthesis via de novo pathway (pyrimidine metabolism) in Wallemia mellicola CBS 633.66.
